Organism: Corallincola holothuriorum. Proteins placed by automatic annotation (unreviewed entries).

Sub-pathway: 5-phospho-alpha-D-ribose 1-diphosphate from D-ribose 5-phosphate (route I)
Step 1 of 1: ribose-phosphate diphosphokinase (EC 2.7.6.1). Genes: prs (DU002_13710, A0A368NGS6)
  D-ribose 5-phosphate + ATP = 5-phospho-alpha-D-ribose 1-diphosphate + AMP + H(+) [RHEA:15609]

Not placed at a step:
Member: phosphopentomutase (EC 5.4.2.7). Genes: deoB (DU002_15950, A0A368N6R9)
  2-deoxy-alpha-D-ribose 1-phosphate = 2-deoxy-D-ribose 5-phosphate [RHEA:27658]
  alpha-D-ribose 1-phosphate = D-ribose 5-phosphate [RHEA:18793]

Pathway: 5-phospho-alpha-D-ribose 1-diphosphate biosynthesis (metabolic intermediate biosynthesis) in Corallincola holothuriorum.
